PpGpp biosynthesis in Parashewanella spongiae

Class: Purine metabolism. Proteins placed by automatic annotation (unreviewed entries).

Sub-pathway: ppGpp from GDP
Step 1 of 1: guanosine-3',5'-bis(diphosphate) 3'-diphosphatase (EC 3.1.7.2). Genes: D5R81_12065 (A0A3A6THR8)
  guanosine 3',5'-bis(diphosphate) + H2O = GDP + diphosphate + H(+) [RHEA:14253]
